FMN biosynthesis in Solimonas aquatica

Class: Cofactor biosynthesis. Proteins placed by automatic annotation (unreviewed entries).

Sub-pathway: FMN from riboflavin (ATP route)
Step 1 of 1: riboflavin kinase (EC 2.7.1.26); FAD synthase (EC 2.7.7.2). Genes: SAMN04488038_104113 (A0A1H9DP16)
  riboflavin + ATP = FMN + ADP + H(+) [RHEA:14357]
  FMN + ATP + H(+) = FAD + diphosphate [RHEA:17237]
